Glutathione biosynthesis in Vibrio aquimaris

Class: Sulfur metabolism. Proteins placed by automatic annotation (unreviewed entries).

Sub-pathway: glutathione from L-cysteine and L-glutamate
Step 1 of 2: glutamate--cysteine ligase (EC 6.3.2.2). Genes: gshA (FIV01_12610, A0A5P9CM30)
  L-cysteine + L-glutamate + ATP = gamma-L-glutamyl-L-cysteine + ADP + phosphate + H(+) [RHEA:13285]
Step 2 of 2: glutathione synthase (EC 6.3.2.3). Genes: gshB (FIV01_01980, A0A5P9CI53)
  gamma-L-glutamyl-L-cysteine + glycine + ATP = glutathione + ADP + phosphate + H(+) [RHEA:13557]
